A KEGG organism pathway
Organism: Alkaliphilus oremlandii (Prokaryotes > Bacteria > Clostridia > Alkaliphilus)
Projected from a reference pathway through KEGG orthologs, so not all of it need apply to this organism.

## Reactions
* Enzyme N6-(dihydrolipoyl)lysine <=> Enzyme N6-(lipoyl)lysine. Enzyme N6-(dihydrolipoyl)lysine + NAD+ <=> Enzyme N6-(lipoyl)lysine + NADH + H+ (R07618, EC 1.8.1.4). Catalysed by dihydrolipoyl dehydrogenase: Clos_2147, Clos_1037, Clos_2376.
* 2-Oxoglutarate <=> Succinyl-CoA. 2 Reduced ferredoxin + Succinyl-CoA + CO2 + 2 H+ <=> 2 Oxidized ferredoxin + 2-Oxoglutarate + CoA (R01197, EC 1.2.7.11, 1.2.7.3). Catalysed by 2-oxoglutarate/2-oxoacid ferredoxin oxidoreductase subunit alpha: Clos_2410, Clos_1571, Clos_2124; 2-oxoglutarate/2-oxoacid ferredoxin oxidoreductase subunit beta: Clos_2409, Clos_1570, Clos_2125; 2-oxoglutarate ferredoxin oxidoreductase subunit delta: Clos_2411, Clos_1572; 2-oxoglutarate ferredoxin oxidoreductase subunit gamma: Clos_2408, Clos_1569.
* Succinyl-CoA <=> Succinate. ATP + Succinate + CoA <=> ADP + Orthophosphate + Succinyl-CoA (R00405, EC 6.2.1.5). Catalysed by succinyl-CoA synthetase alpha subunit: Clos_0624; succinyl-CoA synthetase beta subunit: Clos_0623.
* Succinyl-CoA <=> Succinate. Succinyl-CoA + Acetate <=> Acetyl-CoA + Succinate (R10343, EC 2.8.3.18). Catalysed by succinyl-CoA:acetate CoA-transferase: Clos_0435.
* Pyruvate <=> Acetyl-CoA. 2 Reduced ferredoxin + Acetyl-CoA + CO2 + 2 H+ <=> 2 Oxidized ferredoxin + Pyruvate + CoA (R01196, EC 1.2.7.1, 1.2.7.11). Catalysed by 2-oxoglutarate/2-oxoacid ferredoxin oxidoreductase subunit alpha: Clos_2410, Clos_1571, Clos_2124; 2-oxoglutarate/2-oxoacid ferredoxin oxidoreductase subunit beta: Clos_2409, Clos_1570, Clos_2125; pyruvate-ferredoxin/flavodoxin oxidoreductase: Clos_0237, Clos_1953.
* Oxaloacetate => Phosphoenolpyruvate. ATP + Oxaloacetate <=> ADP + Phosphoenolpyruvate + CO2 (R00341, EC 4.1.1.49). Catalysed by phosphoenolpyruvate carboxykinase (ATP): Clos_0884.

The pathway described above: Citrate cycle (TCA cycle) - Alkaliphilus oremlandii
KEGG pathway aoe00020
Class: Metabolism > Carbohydrate metabolism

The citrate cycle (TCA cycle, Krebs cycle) is an important aerobic pathway for the final steps of the oxidation of carbohydrates and fatty acids. The cycle starts with acetyl-CoA, the activated form of acetate, derived from glycolysis and pyruvate oxidation for carbohydrates and from beta oxidation of fatty acids. The two-carbon acetyl group in acetyl-CoA is transferred to the four-carbon compound of oxaloacetate to form the six-carbon compound of citrate. In a series of reactions two carbons in citrate are oxidized to CO2 and the reaction pathway supplies NADH for use in the oxidative phosphorylation and other metabolic processes. The pathway also supplies important precursor metabolites including 2-oxoglutarate. At the end of the cycle the remaining four-carbon part is transformed back to oxaloacetate. According to the genome sequence data, many organisms seem to lack genes for the full cycle, but contain genes for specific segments.

## Modules complete in this genome
* Gluconeogenesis, oxaloacetate => fructose-6P (M00003)
* Pyruvate oxidation, pyruvate => acetyl-CoA (M00307)
